A KEGG organism pathway
Organism: Ralstonia nicotianae (Prokaryotes > Bacteria > Betaproteobacteria > Ralstonia)
Derived from the reference map by orthology, which does not show that the pathway is active here.

Reactions
* 2,5-Dichloro-carboxymethylenebut-2-en-4-olide => 2,5-Dichloro-4-oxohex-2-enedioate. 2,5-Dichloro-carboxymethylenebut-2-en-4-olide + H2O <=> 2,5-Dichloro-4-oxohex-2-enedioate (R06835, EC 3.1.1.45). Catalysed by carboxymethylenebutenolidase: GO999_20580, GO999_05725.
* Chloroacetic acid => Glycolate. Chloroacetic acid + H2O <=> Glycolate + Hydrochloric acid (R05287, EC 3.8.1.2, 3.8.1.3). Catalysed by 2-haloacid dehalogenase: GO999_09550; haloacetate dehalogenase: GO999_15485.
* cis-2-Chloro-4-carboxymethylenebut-2-en-1,4-olide => 2-Chloromaleylacetate. cis-2-Chloro-4-carboxymethylenebut-2-en-1,4-olide + H2O <=> 2-Chloromaleylacetate (R05511, EC 3.1.1.45). Catalysed by carboxymethylenebutenolidase: GO999_20580, GO999_05725.
* trans-4-Carboxymethylenebut-2-en-4-olide => 2-Maleylacetate. trans-4-Carboxymethylenebut-2-en-4-olide + H2O <=> 2-Maleylacetate (R06838, EC 3.1.1.45). Catalysed by carboxymethylenebutenolidase: GO999_20580, GO999_05725.
* cis-4-Carboxymethylenebut-2-en-4-olide => 2-Maleylacetate. cis-4-Carboxymethylenebut-2-en-4-olide + H2O <=> 2-Maleylacetate (R03893, EC 3.1.1.45). Catalysed by carboxymethylenebutenolidase: GO999_20580, GO999_05725.
* Protoanemonin => cis-Acetylacrylate. Protoanemonin + H2O <=> cis-Acetylacrylate (R05510, EC 3.1.1.45). Catalysed by carboxymethylenebutenolidase: GO999_20580, GO999_05725.
* 2,3,5-Trichlorodienelactone => 2,3,5-Trichloromaleylacetate. 2,3,5-Trichlorodienelactone + H2O <=> 2,3,5-Trichloromaleylacetate (R09136, EC 3.1.1.45). Catalysed by carboxymethylenebutenolidase: GO999_20580, GO999_05725.

The pathway described above: Chlorocyclohexane and chlorobenzene degradation - Ralstonia nicotianae
KEGG pathway rnc00361
Class: Metabolism > Xenobiotics biodegradation and metabolism
